Organism: Lotus japonicus
Source: MapMan bin assignment (PLAZA 5.0)

Complex (4):
Lj3g0015173, Lj3g0010220, Lj3g0025934, Lj3g0015295

Channel (1):
LjContig00141g0011314

Co-chaperone (1):
Lj6g0017586

AAA-ATPase motor complex (11):
LjContig00318g0022366, LjContig00318g0009654, Lj2g0016349, Lj1g0000900, Lj4g0020232, LjContig00318g0026726, Lj3g0006443, LjContig00319g0026737, Lj3g0011719, Lj4g0005214, LjContig00489g0008652

Redox regulon complex (6):
Lj1g0021239, Lj5g0009064, Lj2g0021998, Lj4g0007823, Lj2g0002955, Lj3g0001588

Regulatory factor (2):
Lj1g0017795, Lj4g0007099

Interconnecting (2):
Lj1g0021913, Lj5g0000879

MapMan bin: Protein translocation > chloroplast > inner envelope TIC translocation system
Identifier: 23.1.3
Parent bin: Protein translocation > chloroplast
Child terms with annotated genes: Protein translocation > chloroplast > inner envelope TIC translocation system > TIC-20 complex (4); Protein translocation > chloroplast > inner envelope TIC translocation system > translocation channel (Tic110) (1); Protein translocation > chloroplast > inner envelope TIC translocation system > co-chaperone (Tic40) (1); Protein translocation > chloroplast > inner envelope TIC translocation system > AAA-ATPase motor complex (11); Protein translocation > chloroplast > inner envelope TIC translocation system > redox regulon complex (6); Protein translocation > chloroplast > inner envelope TIC translocation system > regulatory factor (Tic22) (2); Protein translocation > chloroplast > inner envelope TIC translocation system > TOC-TIC interconnecting protein (Tic236) (2)
